Glycerophospholipid metabolism in Pirellula staleyi DSM 6068 (part 1 of 2)
Subsystem of AGORA2 Pirellula staleyi DSM 6068, a genome-scale metabolic model of Pirellula staleyi DSM 6068, version 2.01. It holds 144 reactions and 18 genes.
Reactions are grouped by the subsystem they have in other AGORA2 strains.

1. 1-tetradecanoyl-sn-glycerol 3-phosphate O-acyltransferase (n-C12:0) (AGPAT120), EC 2.3.1.51
   1-acyl-sn-glycerol 3-phosphate(2-) + Dodecanoyl-ACP (n-C12:0ACP) → acyl carrier protein + 1,2-didodecanoyl-sn-glycerol 3-phosphate  (cytoplasm)
   Genes: PSTA_RS11875 or PSTA_RS17750 or PSTA_RS12145
   MetaNetX MNXR68311

2. 2-methylbutanoyl-CoA[acyl-carrier-protein] transferase (2MBCOATA), EC 2.3.1.180
   2-methylbutanoyl-CoA(4-) + acyl carrier protein ⇌ 2-methylbutanoyl-ACP,2-methylbutyryl-ACP + CoA  (cytoplasm)
   Genes: PSTA_RS08450
   MetaNetX MNXR53357

3. 14-methyl-hexa-decanoyl-ACP[acyl-carrier-protein] transferase (AIHPDCOATA), EC 2.3.1.180
   14-methyl-hexa-decanoyl-ACP + CoA ⇌ acyl carrier protein + fa12coa,Anteiso-C17:0 CoA Anteisoheptadecanoyl-CoA  (cytoplasm)
   Genes: PSTA_RS08450
   MetaNetX MNXR53361

4. 12-methyl-tetra-decanoyl-ACP[acyl-carrier-protein] transferase (AIPDCOATA), EC 2.3.1.180
   12-methyl-tetra-decanoyl-ACP + CoA ⇌ acyl carrier protein + fa4coa,Anteiso-C15:0 CoA Anteisopentadecanoyl-CoA  (cytoplasm)
   Genes: PSTA_RS08450
   MetaNetX MNXR53360

5. 2-methylpropionyl-CoA[acyl-carrier-protein] transferase (IBCOATA), EC 2.3.1.180
   acyl carrier protein + isobutyryl-CoA(4-) ⇌ 2-methylpropionyl-ACP,isobutyryl-ACP + CoA  (cytoplasm)
   Genes: PSTA_RS08450
   MetaNetX MNXR53359

6. 14-methyl-pentadecanoyl-ACP[acyl-carrier-protein] transferase (IHDCOATA), EC 2.3.1.180
   14-methyl-pentadecanoyl-ACP + CoA ⇌ acyl carrier protein + fa6coa,Iso-C16:0 CoA Isohexadecanoyl-CoA  (cytoplasm)
   Genes: PSTA_RS08450
   MetaNetX MNXR53365

7. 15-methyl-hexa-decanoyl-ACP[acyl-carrier-protein] transferase (IHPDCOATA), EC 2.3.1.180
   15-methyl-hexa-decanoyl-ACP + CoA ⇌ acyl carrier protein + fa11coa, Iso-C17:0 CoA Isoheptadecanoyl-CoA  (cytoplasm)
   Genes: PSTA_RS08450
   MetaNetX MNXR53363

8. 13-methyl-tetra-decanoyl-ACP[acyl-carrier-protein] transferase (IPDCOATA), EC 2.3.1.180
   13-methyl-tetra-decanoyl-ACP + CoA ⇌ acyl carrier protein + fa3coa,Iso-C15:0 CoA Isopentadecanoyl-CoA  (cytoplasm)
   Genes: PSTA_RS08450
   MetaNetX MNXR53362

9. 12-methyl-tridecanoyl-ACP[acyl-carrier-protein] transferase (ITDCOATA), EC 2.3.1.180
   12-methyl-tridecanoyl-ACP + CoA ⇌ acyl carrier protein + fa1coa,Iso-C14:0 CoA Isotetradecanoyl-CoA  (cytoplasm)
   Genes: PSTA_RS08450
   MetaNetX MNXR53364

10. 3-methylbutanoyl-CoA[acyl-carrier-protein] transferase (IVCOATA), EC 2.3.1.180
   acyl carrier protein + Isovaleryl-CoA ⇌ 3-methylbutanoyl-ACP,isovaleryl-ACP + CoA  (cytoplasm)
   Genes: PSTA_RS08450
   MetaNetX MNXR53358

11. hexadecanoyl-ACP[acyl-carrier-protein] transferase (PMTCOATA), EC 2.3.1.180
   CoA + Palmitoyl-ACP (n-C16:0ACP) ⇌ acyl carrier protein + Palmitoyl-CoA (n-C16:0CoA)  (cytoplasm)
   Genes: PSTA_RS08450
   MetaNetX MNXR78083

12. stearyl-ACP[acyl-carrier-protein] transferase (STCOATA), EC 2.3.1.180
   CoA + Octadecanoyl-ACP (n-C18:0ACP) ⇌ acyl carrier protein + Stearoyl-CoA (n-C18:0CoA)  (cytoplasm)
   Genes: PSTA_RS08450
   MetaNetX MNXR53368

13. tetradecanoyl-ACP[acyl-carrier-protein] transferase (TDCOATA), EC 2.3.1.180
   CoA + Myristoyl-ACP (n-C14:0ACP) ⇌ acyl carrier protein + Tetradecanoyl-CoA (n-C14:0CoA)  (cytoplasm)
   Genes: PSTA_RS08450
   MetaNetX MNXR53366

14. myristoyl-1-acylglycerol-3-phosphate O-acyltransferase (ACOAAGPAT140), EC 2.3.1.51
   1-tetradecanoyl-sn-glycerol 3-phosphate + Tetradecanoyl-CoA (n-C14:0CoA) → CoA + 1,2-ditetradecanoyl-sn-glycerol 3-phosphate  (cytoplasm)
   Genes: PSTA_RS11875 or PSTA_RS17750 or PSTA_RS12145
   MetaNetX MNXR94333

15. CDP-diacylglycerol synthetase (n-C14:0) (DASYN140), EC 2.7.7.41
   CTP + H+ + 1,2-ditetradecanoyl-sn-glycerol 3-phosphate → CDP-1,2-ditetradecanoylglycerol + Diphosphate  (cytoplasm)
   Genes: PSTA_RS00515 or PSTA_RS24235
   MetaNetX MNXR82152

16. Phosphatidylglycerol synthase (n-C14:0) (PGSA140), EC 2.7.8.5
   CDP-1,2-ditetradecanoylglycerol + Glycerol 3-phosphate → CMP + H+ + Phosphatidylglycerophosphate (ditetradecanoyl, n-C14:0)  (cytoplasm)
   Genes: PSTA_RS15610
   MetaNetX MNXR69693

17. phosphatidylglycerol phosphate phosphatase (n-C14:0) (PGPP140), EC 3.1.3.27
   H2O + Phosphatidylglycerophosphate (ditetradecanoyl, n-C14:0) → Phosphatidylglycerol (ditetradecanoyl, n-C14:0) + phosphate  (cytoplasm)
   Genes: PSTA_RS10825
   MetaNetX MNXR94243

18. myristoyl-cardiolipin synthase (CLPNS140), EC 2.7.8.-
   2 Phosphatidylglycerol (ditetradecanoyl, n-C14:0) ⇌ cardiolipin (tetratetradecanoyl, n-C14:0) + Glycerol  (cytoplasm)
   Genes: PSTA_RS18580
   MetaNetX MNXR94338

19. palmitoyl-cardiolipin synthase (CLPNS160), EC 2.7.8.-
   2 Phosphatidylglycerol (dihexadecanoyl, n-C16:0) ⇌ cardiolipin (tetrahexadecanoyl, n-C16:0) + Glycerol  (cytoplasm)
   Genes: PSTA_RS18580
   MetaNetX MNXR80553

20. stearoyl-cardiolipin synthase (CLPNS180), EC 2.7.8.-
   2 Phosphatidylglycerol (dioctadecanoyl, n-C18:0) ⇌ cardiolipin (tetraoctadecanoyl, n-C18:0) + Glycerol  (cytoplasm)
   Genes: PSTA_RS18580
   MetaNetX MNXR80555

21. anteisopentadecanoyl-cardiolipin synthase (CLPNSAI15), EC 2.7.8.-
   2 Phosphatidylglycerol (12-methyl-tetradecanoyl, anteiso-C15) ⇌ cardiolipin (12-methyl-tetradecanoyl, anteiso-C15) + Glycerol  (cytoplasm)
   Genes: PSTA_RS18580
   MetaNetX MNXR80560

22. anteisoheptadecanoyl-cardiolipin synthase (CLPNSAI17), EC 2.7.8.-
   2 Phosphatidylglycerol (14-methyl-hexadecanoyl, anteiso-C17) ⇌ cardiolipin (14-methyl-hexadecanoyl, anteiso-C17) + Glycerol  (cytoplasm)
   Genes: PSTA_RS18580
   MetaNetX MNXR80557

23. isotetradecanoyl-cardiolipin synthase (CLPNSI14), EC 2.7.8.-
   2 Phosphatidylglycerol (12-methyltridecanoyl, iso-C14) ⇌ cardiolipin (12-methyl-tridecanoyl, iso-C14) + Glycerol  (cytoplasm)
   Genes: PSTA_RS18580
   MetaNetX MNXR80558

24. isopentadecanoyl-cardiolipin synthase (CLPNSI15), EC 2.7.8.-
   2 Phosphatidylglycerol (13-methyltetradecanoyl, iso-C15) ⇌ cardiolipin (13-methyl-tetradecanoyl, iso-C15) + Glycerol  (cytoplasm)
   Genes: PSTA_RS18580
   MetaNetX MNXR80559

25. isohexadecanoyl-cardiolipin synthase (CLPNSI16), EC 2.7.8.-
   2 Phosphatidylglycerol (14-methylpentadecanoyl, iso-C16) ⇌ cardiolipin (14-methyl-pentadecanoyl, iso-C16) + Glycerol  (cytoplasm)
   Genes: PSTA_RS18580
   MetaNetX MNXR80561

26. isoheptadecanoyl-cardiolipin synthase (CLPNSI17), EC 2.7.8.-
   2 Phosphatidylglycerol (15-methyl-hexadecanoyl, iso-C17) ⇌ cardiolipin (15-methyl-hexadecanoyl, iso-C17) + Glycerol  (cytoplasm)
   Genes: PSTA_RS18580
   MetaNetX MNXR80556

27. Glycerol Kinase (GLYK), EC 2.7.1.30
   ATP + Glycerol → ADP + Glycerol 3-phosphate + H+  (cytoplasm)
   Genes: PSTA_RS03820
   Rhea 21647; KEGG R00847; MetaNetX MNXR100348

28. anteisoheptadecanoyl-glycerol-3-phosphate O-acyltransferase (G3PATAI17), EC 2.3.1.15
   fa12coa,Anteiso-C17:0 CoA Anteisoheptadecanoyl-CoA + Glycerol 3-phosphate → 1-anteisoheptadecanoyl-sn-glycerol 3-phosphate (14-methyl-hexadecanoyl, anteiso-C17) + CoA  (cytoplasm)
   MetaNetX MNXR28663

29. anteisoheptadecanoyl-1-acylglycerol-3-phosphate O-acyltransferase (ACOAAGPATAI17), EC 2.3.1.51
   1-anteisoheptadecanoyl-sn-glycerol 3-phosphate (14-methyl-hexadecanoyl, anteiso-C17) + fa12coa,Anteiso-C17:0 CoA Anteisoheptadecanoyl-CoA → CoA + 1,2-dianteisoheptadecanoyl-sn-glycerol 3-phosphate (14-methyl-hexadecanoyl, anteiso-C17)  (cytoplasm)
   Genes: PSTA_RS12145 or PSTA_RS11875 or PSTA_RS17750
   MetaNetX MNXR28671

30. anteisoheptadecanoyl-phosphatidate cytidylyltransferase (DASYNAI17), EC 2.7.7.41
   CTP + H+ + 1,2-dianteisoheptadecanoyl-sn-glycerol 3-phosphate (14-methyl-hexadecanoyl, anteiso-C17) → CDP-1,2-dianteisoheptadecanoylglycerol (14-methyl-hexadecanoyl, anteiso-C17) + Diphosphate  (cytoplasm)
   Genes: PSTA_RS00515 or PSTA_RS24235
   MetaNetX MNXR80502

31. anteisoheptadecanoyl-CDPdiacylglycerolsn-glycerol-3-phosphate 3-phosphatidyltransferase (PGSAAI17), EC 2.7.8.5
   CDP-1,2-dianteisoheptadecanoylglycerol (14-methyl-hexadecanoyl, anteiso-C17) + Glycerol 3-phosphate → CMP + H+ + Phosphatidylglycerophosphate (14-methyl-hexadecanoyl, anteiso-C17)  (cytoplasm)
   Genes: PSTA_RS15610
   MetaNetX MNXR28717

32. anteisoheptadecanoyl-Phosphatidylglycerophosphate phosphohydrolase (PGPPAI17), EC 3.1.3.27
   H2O + Phosphatidylglycerophosphate (14-methyl-hexadecanoyl, anteiso-C17) → Phosphatidylglycerol (14-methyl-hexadecanoyl, anteiso-C17) + phosphate  (cytoplasm)
   Genes: PSTA_RS10825
   MetaNetX MNXR28723

33. anteisoheptadecanoyl-CDPdiacylglycerol-serine O-phosphatidyltransferase (PSSAAI17), EC 2.7.8.8
   CDP-1,2-dianteisoheptadecanoylglycerol (14-methyl-hexadecanoyl, anteiso-C17) + L-serine → CMP + H+ + Phosphatidylserine (14-methyl-hexadecanoyl, anteiso-C17)  (cytoplasm)
   MetaNetX MNXR28684

34. anteisoheptadecanoyl-phosphatidylserine decarboxylase (PSDAI17), EC 4.1.1.65
   H+ + Phosphatidylserine (14-methyl-hexadecanoyl, anteiso-C17) → CO2 + Phosphatidylethanolamine (14-methyl-hexadecanoyl, anteiso-C17)  (cytoplasm)
   MetaNetX MNXR28690

35. isoheptadecanoyl-glycerol-3-phosphate O-acyltransferase (G3PATI17), EC 2.3.1.15
   Glycerol 3-phosphate + fa11coa, Iso-C17:0 CoA Isoheptadecanoyl-CoA → 1-isoheptadecanoyl-sn-glycerol 3-phosphate (15-methyl-hexadecanoyl, iso-C17) + CoA  (cytoplasm)
   MetaNetX MNXR28662

36. isoheptadecanoyl-1-acylglycerol-3-phosphate O-acyltransferase (ACOAAGPATI17), EC 2.3.1.51
   1-isoheptadecanoyl-sn-glycerol 3-phosphate (15-methyl-hexadecanoyl, iso-C17) + fa11coa, Iso-C17:0 CoA Isoheptadecanoyl-CoA → CoA + 1,2-diisoheptadecanoyl-sn-glycerol 3-phosphate (15-methyl-hexadecanoyl, iso-C17)  (cytoplasm)
   Genes: PSTA_RS11875 or PSTA_RS17750 or PSTA_RS12145
   MetaNetX MNXR28672

37. isoheptadecanoyl-phosphatidate cytidylyltransferase (DASYNI17), EC 2.7.7.41
   CTP + H+ + 1,2-diisoheptadecanoyl-sn-glycerol 3-phosphate (15-methyl-hexadecanoyl, iso-C17) → CDP-1,2-diisoheptadecanoylglycerol (15-methyl-hexadecanoyl, iso-C17) + Diphosphate  (cytoplasm)
   Genes: PSTA_RS00515 or PSTA_RS24235
   MetaNetX MNXR80501

38. isoheptadecanoyl-CDPdiacylglycerolsn-glycerol-3-phosphate 3-phosphatidyltransferase (PGSAI17), EC 2.7.8.5
   CDP-1,2-diisoheptadecanoylglycerol (15-methyl-hexadecanoyl, iso-C17) + Glycerol 3-phosphate → CMP + H+ + Phosphatidylglycerophosphate (15-methyl-hexadecanoyl, iso-C17)  (cytoplasm)
   Genes: PSTA_RS15610
   MetaNetX MNXR28716

39. isoheptadecanoyl-Phosphatidylglycerophosphate phosphohydrolase (PGPPI17), EC 3.1.3.27
   H2O + Phosphatidylglycerophosphate (15-methyl-hexadecanoyl, iso-C17) → Phosphatidylglycerol (15-methyl-hexadecanoyl, iso-C17) + phosphate  (cytoplasm)
   Genes: PSTA_RS10825
   MetaNetX MNXR28722

40. isoheptadecanoyl-CDPdiacylglycerol-serine O-phosphatidyltransferase (PSSAI17), EC 2.7.8.8
   CDP-1,2-diisoheptadecanoylglycerol (15-methyl-hexadecanoyl, iso-C17) + L-serine → CMP + H+ + Phosphatidylserine (15-methyl-hexadecanoyl, iso-C17)  (cytoplasm)
   MetaNetX MNXR28683

41. isoheptadecanoyl-phosphatidylserine decarboxylase (PSDI17), EC 4.1.1.65
   H+ + Phosphatidylserine (15-methyl-hexadecanoyl, iso-C17) → CO2 + Phosphatidylethanolamine (15-methyl-hexadecanoyl, iso-C17)  (cytoplasm)
   MetaNetX MNXR28689

42. Phosphatidylglycerol synthase (n-C12:0) (PGSA120), EC 2.7.8.5
   CDP-1,2-didodecanoylglycerol + Glycerol 3-phosphate → CMP + H+ + Phosphatidylglycerophosphate (didodecanoyl, n-C12:0)  (cytoplasm)
   Genes: PSTA_RS15610
   MetaNetX MNXR69692

43. phosphatidylglycerol phosphate phosphatase (n-C14:0) (PGPP120), EC 3.1.3.27
   H2O + Phosphatidylglycerophosphate (didodecanoyl, n-C12:0) → Phosphatidylglycerol (didodecanoyl, n-C12:0) + phosphate  (cytoplasm)
   Genes: PSTA_RS10825
   MetaNetX MNXR69680

44. Phosphatidylglycerol synthase (n-C14:1) (PGSA141), EC 2.7.8.5
   CDP-1,2-ditetradec-7-enoylglycerol + Glycerol 3-phosphate → CMP + H+ + Phosphatidylglycerophosphate (ditetradec-7-enoyl, n-C14:1)  (cytoplasm)
   Genes: PSTA_RS15610
   MetaNetX MNXR69694

45. phosphatidylglycerol phosphate phosphatase (n-C14:1) (PGPP141), EC 3.1.3.27
   H2O + Phosphatidylglycerophosphate (ditetradec-7-enoyl, n-C14:1) → Phosphatidylglycerol (ditetradec-7-enoyl, n-C14:1) + phosphate  (cytoplasm)
   Genes: PSTA_RS10825
   MetaNetX MNXR94244

46. Phosphatidylglycerol synthase (n-C16:0) (PGSA160), EC 2.7.8.5
   CDP-1,2-dihexadecanoylglycerol + Glycerol 3-phosphate → CMP + H+ + Phosphatidylglycerophosphate (dihexadecanoyl, n-C16:0)  (cytoplasm)
   Genes: PSTA_RS15610
   MetaNetX MNXR69695

47. phosphatidylglycerol phosphate phosphatase (n-C16:0) (PGPP160), EC 3.1.3.27
   H2O + Phosphatidylglycerophosphate (dihexadecanoyl, n-C16:0) → Phosphatidylglycerol (dihexadecanoyl, n-C16:0) + phosphate  (cytoplasm)
   Genes: PSTA_RS10825
   MetaNetX MNXR69683

48. Phosphatidylglycerol synthase (n-C16:1) (PGSA161), EC 2.7.8.5
   CDP-1,2-dihexadec-9-enoylglycerol + Glycerol 3-phosphate → CMP + H+ + Phosphatidylglycerophosphate (dihexadec-9-enoyl, n-C16:1)  (cytoplasm)
   Genes: PSTA_RS15610
   MetaNetX MNXR69697

49. phosphatidylglycerol phosphate phosphatase (n-C16:1) (PGPP161), EC 3.1.3.27
   H2O + Phosphatidylglycerophosphate (dihexadec-9-enoyl, n-C16:1) → Phosphatidylglycerol (dihexadec-9-enoyl, n-C16:1) + phosphate  (cytoplasm)
   Genes: PSTA_RS10825
   MetaNetX MNXR69685

50. Phosphatidylglycerol synthase (n-C18:0) (PGSA180), EC 2.7.8.5
   CDP-1,2-dioctadecanoylglycerol + Glycerol 3-phosphate → CMP + H+ + Phosphatidylglycerophosphate (dioctadecanoyl, n-C18:0)  (cytoplasm)
   Genes: PSTA_RS15610
   MetaNetX MNXR69698

51. phosphatidylglycerol phosphate phosphatase (n-C18:0) (PGPP180), EC 3.1.3.27
   H2O + Phosphatidylglycerophosphate (dioctadecanoyl, n-C18:0) → Phosphatidylglycerol (dioctadecanoyl, n-C18:0) + phosphate  (cytoplasm)
   Genes: PSTA_RS10825
   MetaNetX MNXR69686

52. Phosphatidylglycerol synthase (n-C18:1) (PGSA181), EC 2.7.8.5
   CDP-1,2-dioctadec-11-enoylglycerol + Glycerol 3-phosphate → CMP + H+ + Phosphatidylglycerophosphate (dioctadec-11-enoyl, n-C18:1)  (cytoplasm)
   Genes: PSTA_RS15610
   MetaNetX MNXR69699

53. phosphatidylglycerol phosphate phosphatase (n-C18:1) (PGPP181), EC 3.1.3.27
   H2O + Phosphatidylglycerophosphate (dioctadec-11-enoyl, n-C18:1) → Phosphatidylglycerol (dioctadec-11-enoyl, n-C18:1) + phosphate  (cytoplasm)
   Genes: PSTA_RS10825
   MetaNetX MNXR69687

54. anteisopentadecanoyl-CDPdiacylglycerolsn-glycerol-3-phosphate 3-phosphatidyltransferase (PGSAAI15), EC 2.7.8.5
   CDP-1,2-dianteisopentadecanoylglycerol (12-methyl-tetradecanoyl, anteiso-C15) + Glycerol 3-phosphate → CMP + H+ + Phosphatidylglycerophosphate (12-methyl-tetradecanoyl, anteiso-C15)  (cytoplasm)
   Genes: PSTA_RS15610
   MetaNetX MNXR28720

55. anteisopentadecanoyl-Phosphatidylglycerophosphate phosphohydrolase (PGPPAI15), EC 3.1.3.27
   H2O + Phosphatidylglycerophosphate (12-methyl-tetradecanoyl, anteiso-C15) → Phosphatidylglycerol (12-methyl-tetradecanoyl, anteiso-C15) + phosphate  (cytoplasm)
   Genes: PSTA_RS10825
   MetaNetX MNXR28726

56. isotetradecanoyl-CDPdiacylglycerolsn-glycerol-3-phosphate 3-phosphatidyltransferase (PGSAI14), EC 2.7.8.5
   CDP-1,2-diisotetradecanoylglycerol (12-methyl-tridecanoyl, iso-C14) + Glycerol 3-phosphate → CMP + H+ + Phosphatidylglycerophosphate (12-methyltridecanoyl, iso-C14)  (cytoplasm)
   Genes: PSTA_RS15610
   MetaNetX MNXR28718

57. isotetradecanoyl-Phosphatidylglycerophosphate phosphohydrolase (PGPPI14), EC 3.1.3.27
   H2O + Phosphatidylglycerophosphate (12-methyltridecanoyl, iso-C14) → Phosphatidylglycerol (12-methyltridecanoyl, iso-C14) + phosphate  (cytoplasm)
   Genes: PSTA_RS10825
   MetaNetX MNXR28724

58. isopentadecanoyl-CDPdiacylglycerolsn-glycerol-3-phosphate 3-phosphatidyltransferase (PGSAI15), EC 2.7.8.5
   CDP-1,2-diisopentadecanoylglycerol (13-methyl-tetradecanoyl, iso-C15) + Glycerol 3-phosphate → CMP + H+ + Phosphatidylglycerophosphate (13-methyltetradecanoyl, iso-C15)  (cytoplasm)
   Genes: PSTA_RS15610
   MetaNetX MNXR28719

59. isopentadecanoyl-Phosphatidylglycerophosphate phosphohydrolase (PGPPI15), EC 3.1.3.27
   H2O + Phosphatidylglycerophosphate (13-methyltetradecanoyl, iso-C15) → Phosphatidylglycerol (13-methyltetradecanoyl, iso-C15) + phosphate  (cytoplasm)
   Genes: PSTA_RS10825
   MetaNetX MNXR28725

60. isohexadecanoyl-CDPdiacylglycerolsn-glycerol-3-phosphate 3-phosphatidyltransferase (PGSAI16), EC 2.7.8.5
   CDP-1,2-diisohexadecanoylglycerol (14-methyl-pentadecanoyl, iso-C16) + Glycerol 3-phosphate → CMP + H+ + Phosphatidylglycerophosphate (14-methylpentadecanoyl, iso-C16)  (cytoplasm)
   Genes: PSTA_RS15610
   MetaNetX MNXR28721

61. isohexadecanoyl-Phosphatidylglycerophosphate phosphohydrolase (PGPPI16), EC 3.1.3.27
   H2O + Phosphatidylglycerophosphate (14-methylpentadecanoyl, iso-C16) → Phosphatidylglycerol (14-methylpentadecanoyl, iso-C16) + phosphate  (cytoplasm)
   Genes: PSTA_RS10825
   MetaNetX MNXR28727

62. stearoyl-1-acylglycerol-3-phosphate O-acyltransferase (ACOAAGPAT180), EC 2.3.1.51
   1-octadecanoyl-sn-glycerol 3-phosphate + Stearoyl-CoA (n-C18:0CoA) → CoA + 1,2-dioctadecanoyl-sn-glycerol 3-phosphate  (cytoplasm)
   Genes: PSTA_RS12145 or PSTA_RS17750 or PSTA_RS11875
   MetaNetX MNXR94334

63. CDP-diacylglycerol synthetase (n-C18:0) (DASYN180), EC 2.7.7.41
   CTP + H+ + 1,2-dioctadecanoyl-sn-glycerol 3-phosphate → CDP-1,2-dioctadecanoylglycerol + Diphosphate  (cytoplasm)
   Genes: PSTA_RS24235 or PSTA_RS00515
   MetaNetX MNXR82154

64. Phosphatidylserine syntase (n-C18:0) (PSSA180), EC 2.7.8.8
   CDP-1,2-dioctadecanoylglycerol + L-serine → CMP + H+ + phosphatidylserine (dioctadecanoyl, n-C18:0)  (cytoplasm)
   MetaNetX MNXR69817

65. Phosphatidylserine decarboxylase (n-C18:0) (PSD180), EC 4.1.1.65
   H+ + phosphatidylserine (dioctadecanoyl, n-C18:0) → CO2 + phosphatidylethanolamine (dioctadecanoyl, n-C18:0)  (cytoplasm)
   MetaNetX MNXR69806

66. palmitoyl-1-acylglycerol-3-phosphate O-acyltransferase (ACOAAGPAT160), EC 2.3.1.51
   1-hexadecanoyl-sn-glycerol 3-phosphate + Palmitoyl-CoA (n-C16:0CoA) → CoA + 1,2-dihexadecanoyl-sn-glycerol 3-phosphate  (cytoplasm)
   Genes: PSTA_RS12145 or PSTA_RS11875 or PSTA_RS17750
   MetaNetX MNXR94332

67. CDP-diacylglycerol synthetase (n-C16:0) (DASYN160), EC 2.7.7.41
   CTP + H+ + 1,2-dihexadecanoyl-sn-glycerol 3-phosphate → CDP-1,2-dihexadecanoylglycerol + Diphosphate  (cytoplasm)
   Genes: PSTA_RS00515 or PSTA_RS24235
   MetaNetX MNXR82153

68. isotetradecanoyl-1-acylglycerol-3-phosphate O-acyltransferase (ACOAAGPATI14), EC 2.3.1.51
   1-isotetradecanoyl-sn-glycerol 3-phosphate (12-methyl-tridecanoyl, iso-C14) + fa1coa,Iso-C14:0 CoA Isotetradecanoyl-CoA → CoA + H+ + 1,2-diisotetradecanoyl-sn-glycerol 3-phosphate (12-methyl-tridecanoyl, iso-C14)  (cytoplasm)
   Genes: PSTA_RS12145 or PSTA_RS11875 or PSTA_RS17750
   MetaNetX MNXR28673

69. isotetradecanoyl-phosphatidate cytidylyltransferase (DASYNI14), EC 2.7.7.41
   CTP + H+ + 1,2-diisotetradecanoyl-sn-glycerol 3-phosphate (12-methyl-tridecanoyl, iso-C14) → CDP-1,2-diisotetradecanoylglycerol (12-methyl-tridecanoyl, iso-C14) + Diphosphate  (cytoplasm)
   Genes: PSTA_RS00515 or PSTA_RS24235
   MetaNetX MNXR80503

70. isopentadecanoyl-1-acylglycerol-3-phosphate O-acyltransferase (ACOAAGPATI15), EC 2.3.1.51
   1-isopentadecanoyl-sn-glycerol 3-phosphate (13-methyl-tetradecanoyl, iso-C15) + fa3coa,Iso-C15:0 CoA Isopentadecanoyl-CoA → CoA + H+ + 1,2-diisopentadecanoyl-sn-glycerol 3-phosphate (13-methyl-tetradecanoyl, iso-C15)  (cytoplasm)
   Genes: PSTA_RS17750 or PSTA_RS11875 or PSTA_RS12145
   MetaNetX MNXR28674

71. isopentadecanoyl-phosphatidate cytidylyltransferase (DASYNI15), EC 2.7.7.41
   CTP + H+ + 1,2-diisopentadecanoyl-sn-glycerol 3-phosphate (13-methyl-tetradecanoyl, iso-C15) → CDP-1,2-diisopentadecanoylglycerol (13-methyl-tetradecanoyl, iso-C15) + Diphosphate  (cytoplasm)
   Genes: PSTA_RS00515 or PSTA_RS24235
   MetaNetX MNXR80504

72. isohexadecanoyl-1-acylglycerol-3-phosphate O-acyltransferase (ACOAAGPATI16), EC 2.3.1.51
   1-isohexadecanoyl-sn-glycerol 3-phosphate (14-methyl-pentadecanoyl, iso-C16) + fa6coa,Iso-C16:0 CoA Isohexadecanoyl-CoA → CoA + H+ + 1,2-diisohexadecanoyl-sn-glycerol 3-phosphate (14-methyl-pentadecanoyl, iso-C16)  (cytoplasm)
   Genes: PSTA_RS12145 or PSTA_RS17750 or PSTA_RS11875
   MetaNetX MNXR28676